XMP biosynthesis via de novo pathway in Desulfurella amilsii

Class: Purine metabolism. Proteins placed by automatic annotation (unreviewed entries).

Sub-pathway: XMP from IMP
Step 1 of 1: IMP dehydrogenase (EC 1.1.1.205). Genes: guaB (DESAMIL20_524, A0A1X4XYN0)
  IMP + NAD(+) + H2O = XMP + NADH + H(+) [RHEA:11708]
